Pyruvate metabolism in Bacteroides stercoris ERR2230162
Subsystem of AGORA2 Bacteroides stercoris ERR2230162, a genome-scale metabolic model of Bacteroides stercoris ERR2230162, version 2.01. It holds 11 reactions and 11 genes.

- Acetate + ATP <-> Acetyl phosphate + ADP in the cytosol. acetate kinase (EC 2.7.2.1), encoded by ERR2230162.contigs.RAST.CDS.3173.
- Acetyl-CoA + hydrogenphosphate <-> Acetyl phosphate + Coenzyme A in the cytosol. phosphotransacetylase (EC 2.3.1.8), encoded by ERR2230162.contigs.RAST.CDS.3174.
- butanol + Nicotinamide adenine dinucleotide <-> Butanal + proton + Nicotinamide adenine dinucleotide - reduced in the cytosol. alcohol dehydrogenase (butanol) (EC 1.1.1.-), encoded by ERR2230162.contigs.RAST.CDS.1873 and unknown gene.
- 2 Ferricytochrome c + D-lactate -> 2 Ferrocytochrome C + 2 proton + Pyruvate in the cytosol. D-Lactate dehydrogenase irreversible (EC 1.1.2.4, 1.1.2.5), encoded by ERR2230162.contigs.RAST.CDS.73.
- D-lactate + Nicotinamide adenine dinucleotide <-> proton + Nicotinamide adenine dinucleotide - reduced + Pyruvate in the cytosol. D-Lactate Dehydrogenase (EC 1.1.1.28), encoded by ERR2230162.contigs.RAST.CDS.73.
- Coenzyme A + Pyruvate -> Acetyl-CoA + Formate in the cytosol. pyruvate formate lyase (EC 2.3.1.54), encoded by ERR2230162.contigs.RAST.CDS.1450 or ERR2230162.contigs.RAST.CDS.1449.
- Acetyl-CoA + Carbon dioxide + Reduced ferredoxin <-> Coenzyme A + Oxidized ferredoxin + proton + Pyruvate in the cytosol. Pyruvate-flavodoxin oxidoreductase (EC 1.2.7.-) (EC 1.2.7.1), encoded by ERR2230162.contigs.RAST.CDS.1183.
- D-lactate + Ubiquinone-8 -> Pyruvate + Ubiquinol-8 in the cytosol. D-lactate dehydrogenase (EC 1.1.2.4), encoded by ERR2230162.contigs.RAST.CDS.73.
- L-malate + Nicotinamide adenine dinucleotide phosphate -> Carbon dioxide + Nicotinamide adenine dinucleotide phosphate - reduced + Pyruvate in the cytosol. Malic Enzyme (NADP) (EC 1.1.1.40), encoded by ERR2230162.contigs.RAST.CDS.3017.
- Dihydroxyacetone phosphate -> methylglyoxal + hydrogenphosphate in the cytosol. Methylglyoxal Synthase (EC 4.2.3.3), encoded by ERR2230162.contigs.RAST.CDS.2871 or ERR2230162.contigs.RAST.CDS.375.
- Reduced glutathione + methylglyoxal -> (R)-S-lactoylglutathionate(1-) in the cytosol. Lactoylglutathione Lyase (EC 4.4.1.5), encoded by ERR2230162.contigs.RAST.CDS.69.